Pathway: Phenylalanine metabolism - Scophthalmus maximus (turbot)
KEGG pathway smau00360
Organism: Scophthalmus maximus (turbot) (Eukaryotes > Animals > Fishes > other Teleostei)
Projected from a reference pathway through KEGG orthologs, so not all of it need apply to this organism.
Class: Metabolism > Amino acid metabolism

## Reactions
* Phenylpyruvate <=> L-Phenylalanine. L-Phenylalanine + 2-Oxoglutarate <=> Phenylpyruvate + L-Glutamate (R00694, EC 2.6.1.1, 2.6.1.5). Catalysed by tyrosine aminotransferase: tat (118315832); aspartate aminotransferase, cytoplasmic: got1 (118284008), 118312876, got1l1 (118314317); aspartate aminotransferase, mitochondrial: 118301809.
* Phenylpyruvate => 2-Hydroxyphenylacetate. Phenylpyruvate + Oxygen <=> 2-Hydroxyphenylacetate + CO2 (R01372, EC 1.13.11.27). Catalysed by 4-hydroxyphenylpyruvate dioxygenase: hpda (118300541), hpdb (118314511).
* Phenylacetaldehyde <=> Phenylacetic acid. Phenylacetaldehyde + NAD+ + H2O <=> Phenylacetic acid + NADH + H+ (R02536, EC 1.2.1.5). Catalysed by aldehyde dehydrogenase (NAD(P)+): aldh3b1 (118288782), aldh3b4 (118313601).
* Phenylacetaldehyde <=> Phenylacetic acid. Phenylacetaldehyde + NADP+ + H2O <=> Phenylacetic acid + NADPH + H+ (R02537, EC 1.2.1.5). Catalysed by aldehyde dehydrogenase (NAD(P)+): aldh3b1, aldh3b4.
* Phenylpyruvate <=> 2-Hydroxy-3-phenylpropenoate (R01378, EC 5.3.2.1). Catalysed by phenylpyruvate tautomerase: mif (118319253).
* L-Phenylalanine => Phenylpyruvate. L-Phenylalanine + H2O + Oxygen <=> Phenylpyruvate + Ammonia + Hydrogen peroxide (R00689, EC 1.4.3.2). Catalysed by L-amino-acid oxidase: 118284255, il4i1 (118298989), 118316658, 118316660.
* L-Phenylalanine => Phenethylamine. L-Phenylalanine <=> Phenethylamine + CO2 (R00699, EC 4.1.1.28). Catalysed by aromatic-L-amino-acid/L-tryptophan decarboxylase: ddc (118299718).
* Phenethylamine <=> Phenylacetaldehyde. Phenethylamine + Oxygen + H2O <=> Phenylacetaldehyde + Ammonia + Hydrogen peroxide (R02613, EC 1.4.3.21, 1.4.3.4). Catalysed by monoamine oxidase: maoa (118282832), si:ch211-127i16.2 (118285413); primary-amine oxidase: aoc2 (118289020).
* L-Phenylalanine => L-Tyrosine. Tetrahydrobiopterin + L-Phenylalanine + Oxygen <=> Dihydrobiopterin + L-Tyrosine + H2O (R01795, EC 1.14.16.1). Catalysed by phenylalanine-4-hydroxylase: pah (118293231).
